Phosphate and sulfur in Roseovarius mucosus SMR3
Subsystem of EMBL GEMs Roseovarius mucosus SMR3, a genome-scale metabolic model of Roseovarius mucosus SMR3. It holds 3 reactions and 1 gene.
The model file names no subsystems; reactions are grouped by the subsystem or pathway that their identifiers have in BiGG, VMH, KEGG or MetaCyc, so a group may be only a fragment of its pathway.

- Methanesulfonate + O2 + Flavin mononucleotide reduced → Formaldehyde + FMN + H+ + H2O + Sulfite in the cytosol. FmnRD dependent monooxygenase  methanesulfonate, encoded by WP_081508098.1.
- O2 + Flavin mononucleotide reduced + Hexanesulfonate → FMN + H+ + H2O + Sulfite + Hexanal in the cytosol. FMN dependent monooxygenase  hexanesulfonate, encoded by WP_081508098.1.
- O2 + Taurine + Flavin mononucleotide reduced → FMN + H+ + H2O + Sulfite + Aminoacetaldehyde in the cytosol. FMN dependent monooxygenase  taurine, encoded by WP_081508098.1.